Pentose phosphate pathway in Streptomyces yokosukanensis

Class: Carbohydrate degradation. Proteins placed by automatic annotation (unreviewed entries).

Sub-pathway: D-glyceraldehyde 3-phosphate and beta-D-fructose 6-phosphate from D-ribose 5-phosphate and D-xylulose 5-phosphate (non-oxidative stage)
Step 2 of 3: transaldolase (EC 2.2.1.2). Genes: tal (AQI95_22625, A0A101P1Q9), tal (AQI95_21440, A0A117Q1Z0)
  D-sedoheptulose 7-phosphate + D-glyceraldehyde 3-phosphate = D-erythrose 4-phosphate + beta-D-fructose 6-phosphate [RHEA:17053]

Sub-pathway: D-ribulose 5-phosphate from D-glucose 6-phosphate (oxidative stage)
Step 1 of 3: glucose-6-phosphate dehydrogenase (NADP(+)) (EC 1.1.1.49); glucose-6-phosphate dehydrogenase [NAD(P)(+)] (EC 1.1.1.363). Genes: zwf (AQI95_22630, A0A101P1S0), zwf (AQI95_21435, A0A101P311)
  D-glucose 6-phosphate + NADP(+) = 6-phospho-D-glucono-1,5-lactone + NADPH + H(+) [RHEA:15841]
Step 2 of 3: 6-phosphogluconolactonase (EC 3.1.1.31). Genes: pgl (AQI95_21425, A0A101P326)
  6-phospho-D-glucono-1,5-lactone + H2O = 6-phospho-D-gluconate + H(+) [RHEA:12556]
Step 3 of 3: phosphogluconate dehydrogenase (NADP(+)-dependent, decarboxylating) (EC 1.1.1.44). Genes: AQI95_25505 (A0A101P0X4)
  6-phospho-D-gluconate + NADP(+) = D-ribulose 5-phosphate + CO2 + NADPH [RHEA:10116]
